Heme biosynthesis in Paeniglutamicibacter Y32M11

Genome GCF_019285735.1 (Actinomycetota); 11 of 14 orthologous groups present.

- GlnS, Glutamyl-tRNA synthetase (COG0008; EC 6.1.1.17): KUF55_RS01345 (WP_218817764.1, 306 aa), KUF55_RS10545 (WP_218816601.1, 501 aa)
- HemA, Glutamyl-tRNA reductase (COG0373; EC 1.2.1.70): KUF55_RS11675 (WP_218816739.1, 454 aa)
- HemL, Glutamate-1-semialdehyde aminotransferase (COG0001; EC 5.4.3.8): KUF55_RS11635 (WP_132358443.1, 437 aa)
- HemB, Delta-aminolevulinic acid dehydratase (porphobilinogen synthase) (COG0113; EC 4.2.1.24): KUF55_RS11640 (WP_218816736.1, 327 aa)
- HemC, Porphobilinogen deaminase (COG0181; EC 2.5.1.61): KUF55_RS11650 (WP_132358449.1, 324 aa)
- HemD, Uroporphyrinogen-III synthase (COG1587; EC 4.2.1.75): KUF55_RS11645 (WP_132358447.1, 286 aa), KUF55_RS14530 (WP_255557067.1, 381 aa)
- HemE, Uroporphyrinogen-III decarboxylase (COG0407; EC 4.1.1.37): KUF55_RS11670 (WP_132358453.1, 356 aa)
- HemN, Coproporphyrinogen III oxidase, SAM-dependent (COG0635; EC 1.3.98.3): KUF55_RS08590 (WP_132363753.1, 409 aa)
- HemY, Protoporphyrinogen IX oxidase (COG1232; EC 1.3.3.4): KUF55_RS11665 (WP_255557469.1, 471 aa)
- HemH, Protoheme ferro-lyase (ferrochelatase) (COG0276; EC 4.99.1.1): KUF55_RS11655 (WP_218816737.1, 401 aa)
- CysG2, Siroheme synthase (precorrin-2 oxidase/ferrochelatase domain) (COG1648; EC 1.3.1.76): KUF55_RS07865 (WP_218818508.1, 432 aa)
Not found in this genome: HemF (COG0408), FldA (COG0716), HemJ (COG1981)
